Organism: Mycolicibacterium tusciae. Proteins placed by automatic annotation (unreviewed entries).

Sub-pathway: dUMP from dCTP
Step 1 of 1: dCTP deaminase (dUMP-forming) (EC 3.5.4.30). Genes: dcd (BST47_04560, A0A1X0JXY4)
  dCTP + 2 H2O = dUMP + NH4(+) + diphosphate [RHEA:19205]

Sub-pathway: dUMP from dCTP (dUTP route)
Step 2 of 2: dUTP diphosphatase (EC 3.6.1.23). Genes: dut (BST47_02915, A0A1X0K2Z6)
  dUTP + H2O = dUMP + diphosphate + H(+) [RHEA:10248]

Pathway: dUMP biosynthesis (pyrimidine metabolism) in Mycolicibacterium tusciae.
